MapMan bin: Phytohormone action > signalling peptides > NCRP (non-cysteine-rich-peptide) category > phytosulfokine activity > pythosulfokine precursor polypeptide (PSK)
Species: Capsicum annuum
Database: MapMan bin assignment (PLAZA 5.0)
Identifier: 11.10.1.2.1
Parent bin: Phytohormone action > signalling peptides > NCRP (non-cysteine-rich-peptide) category > phytosulfokine activity

Genes assigned to this bin (7):
CAN.G606.70, CAN.G775.2, CAN.G1343.3, CAN.G1343.2, CAN.G919.7, CAN.G1239.6, CAN.G644.31
